Pathway: Taurine and hypotaurine metabolism - Sphingomonas sinipercae
KEGG pathway ssin00430
Organism: Sphingomonas sinipercae (Prokaryotes > Bacteria > Alphaproteobacteria > Sphingomonas)
Derived from the reference map by orthology, which does not show that the pathway is active here.
Class: Metabolism > Metabolism of other amino acids

## Reactions
L-Glutamate => 2-Oxoglutarate. L-Glutamate + NAD+ + H2O <=> 2-Oxoglutarate + Ammonia + NADH + H+ (R00243, EC 1.4.1.2). Catalysed by glutamate dehydrogenase: G7078_02540.
Taurine => 5-L-Glutamyl-taurine. (5-L-Glutamyl)-peptide + Taurine <=> Peptide + 5-L-Glutamyl-taurine (R01687, EC 2.3.2.2). Catalysed by gamma-glutamyltranspeptidase / glutathione hydrolase: G7078_01940.
L-Alanine <=> Pyruvate. L-Alanine + NAD+ + H2O <=> Pyruvate + Ammonia + NADH + H+ (R00396, EC 1.4.1.1). Catalysed by alanine dehydrogenase: ald (G7078_06935).
